Organism: Chondrus crispus
Source: MapMan bin assignment (Mercator4 X4, Ensembl Plants 39)

Genes assigned to this bin (1):
- trxA (thioredoxin)

MapMan bin: Redox homeostasis > chloroplast redox homeostasis > M-type thioredoxin
Identifier: 10.5.5
Parent bin: Redox homeostasis > chloroplast redox homeostasis
